Lactobacillus aviarius subsp. araffinosus DSM 20653 (Tjmoutinho/Lactobacillus): Porphyrin and chlorophyll metabolism
Organism: Ligilactobacillus araffinosus DSM 20653
26 reactions and 2 genes.
The model file names no subsystems; reactions are grouped by the subsystem or pathway that their identifiers have in BiGG, VMH, KEGG or MetaCyc, so a group may be only a fragment of its pathway.

1. sirohydrochlorin cobalt-lyase, EC 4.99.1.3
   2 H+ + Cobalt-precorrin 2 => Co2+ + Sirohydrochlorin  (cytosol)

2. S-Adenosyl-L-methionine:uroporphyrin-III C-methyltransferase, EC 4.99.1.4
   Sirohydrochlorin + Fe2+ => 2 H+ + Siroheme  (cytosol)

3. precorrin-6A reductase, EC 1.3.1.54
   NADP + Cobalt-precorrin 6B => NADPH + H+ + Cobalt-precorrin 6  (cytosol)

4. Fe(II):oxygen oxidoreductase, EC 1.16.3.1
   2 H2O + 4 fe3 => O2 + 4 H+ + 4 Fe2+  (cytosol)

5. Nicotinate-nucleotide:dimethylbenzimidazole phospho-D-ribosyltransferase, EC 2.4.2.21
   Nicotinate ribonucleotide + Dimethylbenzimidazole => H+ + Niacin + alpha-Ribazole 5'-phosphate  (cytosol)

6. alpha-ribazole 5-phosphate phosphatase, EC 3.1.3.73
   H2O + alpha-Ribazole 5'-phosphate => Phosphate + alpha-Ribazole  (cytosol)

7. Adenosylcobalamin 5'-phosphate synthase, EC 2.7.8.26
   alpha-Ribazole + Adenosylcobinamide-GDP => H+ + GMP + Calomide  (cytosol)

8. protoheme ferro-lyase (protoporphyrin-forming), EC 4.99.1.1
   Heme + 2 H+ => Protoporphyrin + Fe2+  (cytosol)

9. Protoporphyrinogen-IX:oxygen oxidoreductase, EC 1.3.3.4
   6 H2O + 2 Protoporphyrin => 3 O2 + 2 ProtoporphyrinogenIX  (cytosol)

10. Coproporphyrinogen:oxygen oxidoreductase(decarboxylating), EC 1.3.3.3
   2 H2O + 2 CO2 + ProtoporphyrinogenIX => O2 + 2 H+ + CoproporphyrinogenIII  (cytosol)

11. Uroporphyrinogen-III carboxy-lyase, EC 4.1.1.37
   4 CO2 + CoproporphyrinogenIII => 4 H+ + UroporphyrinogenIII  (cytosol)

12. S-Adenosyl-L-methionine:uroporphyrin-III C-methyltransferase, EC 2.1.1.107
   2 S-Adenosyl-L-methionine + UroporphyrinogenIII => 2 S-Adenosyl-homocysteine + H+ + Precorrin 2  (cytosol)

13. cobalt-precorrin-4 methyltransferase, EC 2.1.1.133
   S-Adenosyl-homocysteine + H+ + Cobalt-precorrin 5 => S-Adenosyl-L-methionine + Cobalt-precorrin 4  (cytosol)

14. precorrin-3B C17-methyltransferase, EC 2.1.1.131
   S-Adenosyl-homocysteine + Cobalt-precorrin 4 => S-Adenosyl-L-methionine + Cobalt-precorrin 3  (cytosol)

15. S-Adenosyl-L-methionine:uroporphyrin-III C-methyltransferase, EC 1.3.1.76
   NAD + Precorrin 2 => NADH + 2 H+ + Sirohydrochlorin  (cytosol)

16. ATP:cobinamide Cobeta-adenosyltransferase, EC 2.5.1.17
   ATP + H+ + Cobinamide => Triphosphate + Adenosyl cobinamide  (cytosol)

17. ATP:cob(I)yrinic acid-a,c-diamide Cobeta-adenosyltransferase, EC 2.5.1.17
   Triphosphate + Adenosyl cobyrinate diamide => ATP + H+ + Cob(I)yrinate diamide  (cytosol)

18. Adenosyl cobinamide kinase, EC 2.7.1.156
   ATP + Adenosyl cobinamide => ADP + H+ + Adenosyl cobinamide phosphate  (cytosol)

19. adenosylcobyric acid:(R)-1-aminopropan-2-yl phosphate ligase, EC 6.3.1.10
   ADP + Phosphate + H+ + Adenosyl cobinamide phosphate => ATP + (R)-1-Aminopropan-2-yl phosphate + Adenosylcobyric acid  (cytosol)

20. L-threonine-O-3-phosphate carboxy-lyase, EC 4.1.1.81
   CO2 + (R)-1-Aminopropan-2-yl phosphate => H+ + L-Threonine phosphate  (cytosol)

21. ATP:L-threonine O-phosphotransferase, EC 2.7.1.-, 2.7.1.177
   ADP + H+ + L-Threonine phosphate => ATP + L-Threonine  (cytosol)

22. adenosylcobyric acid synthase (glutamine-hydrolysing), EC 6.3.5.10
   4 ADP + 4 Phosphate + 4 L-Glutamate + 4 H+ + Adenosylcobyric acid => 4 H2O + 4 ATP + 4 L-Glutamine + Adenosyl cobyrinate diamide  (cytosol)

23. cobyrinate:L-glutamine amido-ligase (ADP-forming), EC 6.3.5.11
   2 H2O + 2 ATP + 2 L-Glutamine + Cobyrinate <=> 2 ADP + 2 Phosphate + 2 L-Glutamate + 2 H+ + Cob(II)yrinate diamide  (cytosol)
   Genes: 1423820_._4_._peg_._1017

24. L-Glutamate:tRNA(Glu) ligase (AMP-forming), EC 6.1.1.17, 6.1.1.24
   ATP + L-Glutamate + tRNA-Glu => PPi + AMP + H+ + L-Glutamyl-tRNA-Glu  (cytosol)
   Genes: 1423820_._4_._peg_._256

25. Adenosyl cobinamide phosphate guanyltransferase, EC 2.7.7.62
   GTP + Adenosyl cobinamide phosphate => PPi + H+ + Adenosylcobinamide-GDP  (cytosol)

26. precorrin-8X methylmutase, EC 5.4.1.2, 5.4.99.60
   Cobyrinate => 2 H+ + Cobalt-precorrin 8  (cytosol)

Genes: 1423820_._4_._peg_._256, 1423820_._4_._peg_._1017